Histidine biosynthesis in Glaesserella parasuis SH0165

Genome GCF_000021885.1 (Gammaproteobacteria); 2 of 11 orthologous groups present.

- PrsA, Phosphoribosylpyrophosphate synthetase (COG0462; EC 2.7.6.1): HAPS_RS09890 (WP_005713153.1, 316 aa)
- HisB1/GmhB, Histidinol phosphatase, HAD superfamily (COG0241; EC 3.1.3.15): HAPS_RS01790 (WP_012621693.1, 189 aa)
Not found in this genome: HisG (COG0040), HisI2 (COG0140), HisI1 (COG0139), HisA (COG0106), HisF (COG0107), HisH (COG0118), HisB2 (COG0131), HIS2 (COG1387), HisD (COG0141)
